Selenocysteinyl-tRNA(Sec) biosynthesis in Simplicispira suum

Class: Aminoacyl-tRNA biosynthesis. Proteins placed by automatic annotation (unreviewed entries).

Sub-pathway: L-seryl-tRNA(Sec) from L-serine and tRNA(Sec)
Step 1 of 1: serine--tRNA ligase (EC 6.1.1.11). Genes: serS (C6571_02545, A0A2S0MWN9)
  tRNA(Ser) + L-serine + ATP = L-seryl-tRNA(Ser) + AMP + diphosphate + H(+) [RHEA:12292]
  tRNA(Sec) + L-serine + ATP = L-seryl-tRNA(Sec) + AMP + diphosphate + H(+) [RHEA:42580]
